Phenylacetate degradation in Amycolatopsis pretoriensis

Class: Aromatic compound metabolism. Proteins placed by automatic annotation (unreviewed entries).

Member: phenylacetate--CoA ligase (EC 6.2.1.30). Genes: SAMN05421837_11253 (A0A1H5REW8)
  2-phenylacetate + ATP + CoA = phenylacetyl-CoA + AMP + diphosphate [RHEA:20956]
